Organism: Petunia axillaris
Source: MapMan bin assignment (PLAZA 5.0)

Genes assigned to this bin (2):
- Peaxi162Scf00015g00253
- Peaxi162Scf00207g00840

MapMan bin: Protein modification > acetylation > NatA N-terminal acetylase complex > auxiliary component NAA15
Identifier: 18.2.1.2
Parent bin: Protein modification > acetylation > NatA N-terminal acetylase complex
